alpha-Linolenic acid metabolism - Pollutimonas sp. M17
KEGG pathway poll00592
Organism: Pollutimonas sp. M17 (Prokaryotes > Bacteria > Betaproteobacteria > Pollutimonas)
Derived from the reference map by orthology, which does not show that the pathway is active here.
Class: Metabolism > Lipid metabolism

[Reactions]
- 3-Oxo-OPC8-CoA => OPC6-CoA. OPC6-CoA + Acetyl-CoA <=> CoA + 3-Oxo-OPC8-CoA (R07891, EC 2.3.1.16). Catalysed by acetyl-CoA acyltransferase: OEG81_00855.
- 3-Oxo-OPC6-CoA => OPC4-CoA. OPC4-CoA + Acetyl-CoA <=> CoA + 3-Oxo-OPC6-CoA (R07895, EC 2.3.1.16). Catalysed by acetyl-CoA acyltransferase: OEG81_00855.
- 3-Oxo-OPC4-CoA => (+)-7-Isojasmonic acid CoA. (+)-7-Isojasmonic acid CoA + Acetyl-CoA <=> CoA + 3-Oxo-OPC4-CoA (R07899, EC 2.3.1.16). Catalysed by acetyl-CoA acyltransferase: OEG81_00855.
